Carbohydrate-active enzymes of one genome, by CAZy family (locus or protein name [GenBank protein]).
Glycoside Hydrolases (GH) in 43 proteins; GlycosylTransferases (GT) in 48 proteins; Polysaccharide Lyases (PL) in 3 proteins; Carbohydrate Esterases (CE) in 14 proteins; Carbohydrate-Binding Modules (CBM) in 30 proteins

GH1
  P5650_05080 (BglA) [WEZ34158.1]
GH2
  P5650_25935 [WEZ32895.1]
GH4
  P5650_29690 [WEZ33578.1]
  P5650_18840 [WEZ31569.1]
  P5650_20075 [WEZ31806.1]
  P5650_29560 [WEZ33561.1]
GH13
  P5650_18250 (fragment) [WEZ31459.1]
  P5650_07155 [WEZ34535.1]
  P5650_22260 [WEZ32223.1]
  P5650_18245 (fragment) [WEZ31458.1]
  P5650_27865 [WEZ33251.2]
  P5650_19780 (TreC) [WEZ31748.1]
  P5650_14630 [WEZ35929.1]
  P5650_29830 [XWU06375.1]
GH14+CBM20
  P5650_16720 [WEZ31212.1]
GH18+CE4+GT2
  P5650_24705 [WEZ32667.2]
GH23
  P5650_18585 [WEZ31522.1]
GH25
  P5650_02395 [WEZ36203.2]
  P5650_27530 [WEZ33190.1]
  P5650_26980 [WEZ33084.1]
GH32
  P5650_22830 [WEZ32326.1]
  P5650_22975 [WEZ36317.1]
  SacAP1 (P5650_07630) [WEZ34622.1]
  P5650_07150 [WEZ34534.1]
GH32+CBM66+CBM66+CBM38+GH32+CBM66
  P5650_23015 [WEZ32359.1]
GH33
  P5650_16205 [WEZ36172.1]
GH36
  P5650_17230 [WEZ31291.1]
GH42
  P5650_24675 [WEZ32661.1]
GH57+GT4
  P5650_10915 [WEZ35254.1]
GH68
  P5650_22985 [WEZ32353.1]
  P5650_22825 [WEZ32325.1]
GH170
  P5650_20090 [WEZ31809.1]
  P5650_19420 [WEZ31680.1]
GH176
  P5650_08000 [WEZ34690.1]
GHnc
  P5650_01055 [WEZ31012.1]
  P5650_26340 (fragment) [WEZ32968.1]
GT1
  P5650_00130 [WEZ30834.1]
  P5650_22555 [WEZ32273.1]
  P5650_03945 [WEZ33937.1]
  P5650_01515 [WEZ30955.1]
GT2
  P5650_08200 [WEZ34730.1]
  P5650_05200 [WEZ34179.1]
  P5650_19685 [WEZ31729.1]
  P5650_14510 [WEZ35906.1]
  P5650_03190 [WEZ33789.1]
  P5650_26655 [WEZ33023.1]
  P5650_20710 [WEZ31927.1]
  P5650_25635 [WEZ32838.1]
  P5650_20700 [WEZ31925.1]
  P5650_20445 [WEZ31879.1]
  P5650_20590 [WEZ31906.1]
  P5650_25155 [WEZ32747.1]
GT2+GT2
  P5650_07755 [WEZ34646.1]
  P5650_07765 [WEZ34648.1]
GT4
  P5650_20790 [WEZ31943.1]
  P5650_26660 [WEZ33024.1]
  P5650_20705 [WEZ31926.1]
  P5650_21995 (BshA) [WEZ32172.1]
  P5650_20595 [WEZ31907.1]
  P5650_14525 [WEZ35909.1]
  P5650_12675 [WEZ35580.1]
  P5650_20785 [WEZ31942.1]
  P5650_20685 [WEZ31922.1]
  P5650_20725 [WEZ31930.1]
GT4+GT4
  P5650_20620 [WEZ31912.1]
GT5
  P5650_12855 (GlgA) [WEZ35613.1]
GT26
  P5650_14050 [WEZ35817.1]
GT28
  P5650_03560 [WEZ33862.1]
  P5650_13530 [WEZ35719.1]
  P5650_03270 [WEZ33805.1]
  P5650_23340 [WEZ32415.1]
GT35
  P5650_12850 [WEZ35612.1]
GT51
  P5650_17940 [WEZ31421.1]
  P5650_14375 [WEZ35879.1]
  P5650_22075 [WEZ32188.2]
  P5650_03290 [WEZ33809.1]
GT119
  P5650_06325 (FtsW) [WEZ34378.1]
  P5650_21900 [WEZ32154.1]
  P5650_09755 (SpovE) [WEZ35031.1]
  P5650_08455 [WEZ34781.1]
GT121
  P5650_20585 [WEZ31905.1]
GTnc
  P5650_20615 [WEZ31911.1]
PL9
  P5650_23850 (fragment) [WEZ32508.1]
PLnc
  P5650_20450 (fragment) [WEZ31880.1]
  P5650_20625 [WEZ31913.1]
CE4
  P5650_25200 [WEZ32756.2]
  P5650_16880 (PdaA) [WEZ31243.1]
  P5650_24985 [WEZ32715.1]
  P5650_07495 [WEZ34597.1]
  P5650_07805 [WEZ34655.1]
  P5650_23345 [WEZ32416.1]
  P5650_03280 [WEZ33807.1]
  P5650_15725 (PdaB) [WEZ36107.1]
  P5650_09080 [WEZ34901.1]
  P5650_24915 [WEZ32703.1]
  P5650_05195 [WEZ34178.1]
CE9
  P5650_20970 (NagA) [WEZ31977.1]
CE14
  P5650_21990 (Bshb1) [WEZ32171.1]
CBM41+CBM41+CBM48+GH13
  P5650_25230 (PulA) [WEZ32761.1]
CBM50
  P5650_26380 [WEZ32976.1]
  P5650_21490 [WEZ32074.1]
  P5650_08845 [WEZ34858.1]
  P5650_03255 [WEZ33802.1]
  P5650_11620 (SafA) [WEZ35378.1]
  P5650_21650 [WEZ32105.1]
  P5650_25810 [WEZ32872.1]
  P5650_11775 (SpoviD) [WEZ35408.1]
  P5650_08270 (SafA) [WEZ34744.1]
  P5650_10205 [WEZ35120.1]
  P5650_29425 [WEZ33538.1]
CBM50+CBM50
  P5650_04105 [WEZ33969.1]
  P5650_17330 [WEZ31306.1]
  P5650_04340 [WEZ34016.1]
  P5650_03260 [WEZ33803.1]
CBM50+CBM50+CBM50
  P5650_26790 [WEZ33048.1]
  P5650_14075 [WEZ35822.1]
CBM50+CBM50+GH18
  P5650_23775 [WEZ32493.1]
  P5650_22550 [WEZ32272.1]
  P5650_14945 [WEZ35980.1]
CBM68+CBM48+GH13
  P5650_12560 (fragment) [WEZ35558.1]
  P5650_30015 (PulA) [XWU06456.1]
CBMnc+GH13
  P5650_12870 (GlgB) [WEZ35616.1]

Name of this entry: Priestia megaterium DSM 32.